Pathway: Thiamine metabolism - Aeromicrobium sp. A1-2
KEGG pathway aeb00730
Organism: Aeromicrobium sp. A1-2 (Prokaryotes > Bacteria > Actinomycetota > Aeromicrobium)
Derived from the reference map by orthology, which does not show that the pathway is active here.
Class: Metabolism > Metabolism of cofactors and vitamins

## Reactions
- Thiamin monophosphate => Thiamin diphosphate. ATP + Thiamin monophosphate <=> ADP + Thiamin diphosphate (R00617, EC 2.7.4.16). Catalysed by thiamine-monophosphate kinase: C6I20_04760.
- Thiamin monophosphate => Thiamine. Thiamin monophosphate + H2O <=> Thiamine + Orthophosphate (R02135, EC 3.1.3.100). Catalysed by ribosome biogenesis GTPase / thiamine phosphate phosphatase: rsgA (C6I20_10655).
- Thiamin diphosphate => Thiamin monophosphate. Thiamin diphosphate + H2O <=> Thiamin monophosphate + Orthophosphate (R00615, EC 3.6.1.-). Catalysed by ribosome biogenesis GTPase / thiamine phosphate phosphatase: rsgA.
- Thiamin diphosphate => Thiamin triphosphate. Thiamin diphosphate + ADP <=> Thiamin triphosphate + AMP (R11319, EC 2.7.4.3). Catalysed by adenylate kinase: C6I20_01595.
- D-Glyceraldehyde 3-phosphate + Pyruvate => 1-Deoxy-D-xylulose 5-phosphate. Pyruvate + D-Glyceraldehyde 3-phosphate <=> 1-Deoxy-D-xylulose 5-phosphate + CO2 (R05636, EC 2.2.1.7). Catalysed by 1-deoxy-D-xylulose-5-phosphate synthase: dxs (C6I20_06270).
- [Enzyme]-cysteine + L-Cysteine => [Enzyme]-S-sulfanylcysteine. [Enzyme]-cysteine + L-Cysteine <=> [Enzyme]-S-sulfanylcysteine + L-Alanine (R07460, EC 2.8.1.7). Catalysed by cysteine desulfurase: C6I20_10075, C6I20_10085.
